Pathway: Selenocompound metabolism - Myxococcus faecalis
KEGG pathway mfae00450
Organism: Myxococcus faecalis (Prokaryotes > Bacteria > Myxococcota > Myxococcus)
Projected from a reference pathway through KEGG orthologs, so not all of it need apply to this organism.
Only part of this genome's gene assignments is listed here.
Class: Metabolism > Metabolism of other amino acids

## Reactions
Hydrogen selenide => Selenophosphoric acid. ATP + Hydrogen selenide + H2O <=> AMP + Selenophosphoric acid + Orthophosphate (R03595, EC 2.7.9.3). Catalysed by selenide, water dikinase: selD (VZP55_41550).
L-Seryl-tRNA(Sec) + Selenophosphoric acid => L-Selenocysteinyl-tRNA(Sec). L-Seryl-tRNA(Sec) + Selenophosphoric acid <=> L-Selenocysteinyl-tRNA(Sec) + Orthophosphate (R08219, EC 2.9.1.1). Catalysed by L-seryl-tRNA(Ser) seleniumtransferase: selA (VZP55_29685).
Selenate => Adenylyl selenate. ATP + Selenate <=> Diphosphate + Adenylyl selenate (R04929, EC 2.7.7.4). Catalysed by sulfate adenylyltransferase subunit 2: cysD (VZP55_30430), cysD (VZP55_39530).
Se-Methyl-L-selenocysteine => Methaneselenol. Se-Methyl-L-selenocysteine + H2O <=> Pyruvate + Ammonia + Methaneselenol (R09366, EC 4.4.1.1). Catalysed by cystathionine gamma-lyase: VZP55_41380.
Selenohomocysteine => L-Selenomethionine. Selenohomocysteine + 5-Methyltetrahydropteroyltri-L-glutamate <=> L-Selenomethionine + Tetrahydropteroyltri-L-glutamate (R09365, EC 2.1.1.13). Catalysed by 5-methyltetrahydrofolate--homocysteine methyltransferase: metH (VZP55_41690).
L-Selenomethionine => Methaneselenol. L-Selenomethionine + H2O <=> Methaneselenol + Ammonia + 2-Oxobutanoate (R04770, EC 4.4.1.1). Catalysed by cystathionine gamma-lyase: VZP55_41380.
